# Vesicle trafficking > post-Golgi trafficking > vesicle tethering > HOPS/CORVET tethering complexes > component VPS33

Organism: Avicennia marina
Source: MapMan bin assignment (PLAZA 5.0)

Genes assigned to this bin (1):
- MSTRG.27482

Identifier: 22.3.4.9.4
Parent bin: Vesicle trafficking > post-Golgi trafficking > vesicle tethering > HOPS/CORVET tethering complexes
